Clusters of the STRING functional association network
Organism: Ovis aries

Mixed, incl. Ribosomal protein S9, and Ribosomal protein L7/L12, C-terminal/adaptor protein ClpS-like: MRPL19, MRPL20, MRPS9, MRPL17, MRPL21, MRPL32, MRPL12
Sirtuin, catalytic core small domain superfamily, and NAD kinase: NADK, SIRT2, NNT, SIRT4, ENPP1
NAD biosynthetic process: NADSYN1, QPRT, NMNAT1, NMRK1, NAPRT-2
Mixed, incl. Oxidoreductase FAD/NAD(P)-binding, and Metal-dependent hydrolase, composite domain superfamily: ENGASE, DSTYK, CYB5B, DPYSL3, DHODH, CYB5A, ALLC, PITPNM2, CRMP1, CYB5RL, W5PFH0_SHEEP, ZNF704, W5PIX3_SHEEP, DPYSL2, TMEM116, XDH, FAXC, GDA, MARC2, MARC1, LOC101122662, POR, LOC101109838, UPB1, W5Q168_SHEEP, DPYS, CYB5R2, TM2D3, PCSK6, QSER1, SLC23A1, W5Q6M5_SHEEP, DPYD, CYB5R1, DPYSL5, CYB5R3, UMPS, GOLT1B
Mixed, incl. Oxidoreductase FAD/NAD(P)-binding, and Hydantoinase/dihydropyrimidinase: DSTYK, CYB5B, DPYSL3, DHODH, CYB5A, PITPNM2, CRMP1, CYB5RL, W5PFH0_SHEEP, ZNF704, W5PIX3_SHEEP, DPYSL2, TMEM116, FAXC, MARC2, MARC1, LOC101122662, POR, UPB1, DPYS, CYB5R2, TM2D3, PCSK6, QSER1, SLC23A1, DPYD, CYB5R1, DPYSL5, CYB5R3, UMPS, GOLT1B
Mixed, incl. Oxidoreductase FAD/NAD(P)-binding, and Hydantoinase/dihydropyrimidinase: CYB5B, DPYSL3, DHODH, CYB5A, CRMP1, CYB5RL, W5PFH0_SHEEP, W5PIX3_SHEEP, DPYSL2, MARC2, MARC1, LOC101122662, POR, UPB1, DPYS, SLC23A1, DPYD, CYB5R1, DPYSL5, CYB5R3, UMPS, GOLT1B
Hydantoinase/dihydropyrimidinase, and Beta-alanine biosynthetic process: DPYSL3, DHODH, CRMP1, CYB5RL, DPYSL2, UPB1, DPYS, DPYD, DPYSL5, UMPS, GOLT1B
Pyrimidine biosynthesis, and Hydantoinase/dihydropyrimidinase: DHODH, CYB5RL, DPYSL2, DPYSL5, UMPS, GOLT1B
Flavoprotein pyridine nucleotide cytochrome reductase, and Cytochrome b5, heme-binding site: CYB5B, CYB5A, POR, CYB5R1, CYB5R3
Mixed, incl. Outer mitochondrial membrane transport complex protein, and Domain of unknown function DUF4211: DSTYK, PITPNM2, FAXC, CYB5R2, QSER1
Purine nucleobase catabolic process, and Transthyretin, conserved site: XDH, GDA, LOC101109838, W5Q168_SHEEP, W5Q6M5_SHEEP
Sulfate assimilation, and Riboflavin metabolism: W5NS79_SHEEP, FLAD1, EEF1A1-2, PAPSS1, W5PHA3_SHEEP, W5PN50_SHEEP, BPNT1, RFK, PAPSS2, NOS2, ACP5
Riboflavin metabolism, and Sulfate assimilation: W5NS79_SHEEP, FLAD1, W5PN50_SHEEP, RFK, NOS2, ACP5
PUA-like domain, and 3(2),5-bisphosphate nucleotidase activity: EEF1A1-2, PAPSS1, W5PHA3_SHEEP, BPNT1, PAPSS2
Glutathione metabolism: GGT6, W5NSD7_SHEEP, LAP3, GCLC, LOC101116273, W5PC90_SHEEP, GSTO2, BTBD10, GPX3, GPX8, SMPDL3A, GSR, GSS, MGST3, PRDX6, ANPEP, GSTP1, MGST2, W5PUH4_SHEEP, GSTT4, W5PVN0_SHEEP, LOC101118990, GGT5, LOC101106720, LOC101106976, GSTA4, GCLM, GSTA1, GPX5, GSTK1, GPX6, LOC101107401, W5QDB7_SHEEP, LOC101108092, LOC101108705, GSTM3, MGST1, GPX2
Glutathione metabolism: GGT6, W5NSD7_SHEEP, LAP3, GCLC, LOC101116273, GSTO2, GPX3, GPX8, GSR, GSS, MGST3, PRDX6, ANPEP, GSTP1, MGST2, W5PUH4_SHEEP, W5PVN0_SHEEP, LOC101118990, GGT5, LOC101106720, LOC101106976, GSTA4, GCLM, GSTA1, GPX5, GSTK1, GPX6, LOC101107401, W5QDB7_SHEEP, LOC101108092, GSTM3, MGST1, GPX2
Glutathione S-transferase, N-terminal domain, and Glutathione peroxidase conserved site: W5NSD7_SHEEP, LOC101116273, GSTO2, GPX3, GPX8, GSR, PRDX6, GSTP1, W5PUH4_SHEEP, W5PVN0_SHEEP, LOC101118990, LOC101106720, LOC101106976, GSTA4, GSTA1, GPX5, GPX6, LOC101107401, W5QDB7_SHEEP, LOC101108092, GSTM3, GPX2
Glutathione S-transferase, N-terminal domain: W5NSD7_SHEEP, LOC101116273, GSTO2, PRDX6, GSTP1, W5PUH4_SHEEP, W5PVN0_SHEEP, GSTA4, LOC101107401, LOC101108092, GSTM3
Methylarsonate reductase activity, and Glutathione S-transferase Theta, C-terminal: W5NSD7_SHEEP, LOC101116273, GSTO2, W5PVN0_SHEEP, GSTA4, GSTM3
Glutathione peroxidase conserved site: GPX3, GPX8, GSR, GPX5, GPX2
Glutathione biosynthetic process: GGT6, GCLC, GSS, GGT5, GCLM
Detoxification of Reactive Oxygen Species, and Protein repair: W5NT10_SHEEP, PRDX1, PRDX3, MSRB2, MAP3K6, SOD1-2, SOD2, GPX7, TXNDC8, TXN, PRDX5, NME9, GLRX, PARK7, PRDX2, MSRA, KEAP1, W5Q5Y6_SHEEP, NFE2L2, TXNRD2, HMOX1, TXN2, SRXN1, W5QFD8_SHEEP, TXNIP
Mixed, incl. Peroxiredoxin activity, and Protein-disulfide reductase (NAD(P)) activity: PRDX1, PRDX3, SOD1-2, SOD2, GPX7, TXNDC8, TXN, PRDX5, GLRX, PARK7, PRDX2, KEAP1, W5Q5Y6_SHEEP, NFE2L2, TXNRD2, HMOX1, TXN2, SRXN1, W5QFD8_SHEEP, TXNIP
AhpC/TSA family, and Thioredoxin: PRDX1, PRDX3, TXNDC8, TXN, PRDX5, PRDX2, TXNRD2, TXN2, SRXN1, TXNIP
Thioredoxin peroxidase activity, and Thioredoxin: PRDX3, TXNDC8, PRDX5, TXNRD2, TXN2
Mixed, incl. Superoxide dismutase activity, and Haem oxygenase: SOD1-2, SOD2, GPX7, PARK7, KEAP1, NFE2L2, HMOX1
Protein repair: W5NT10_SHEEP, MSRB2, MAP3K6, NME9, MSRA
Mixed, incl. Selenocysteine synthesis, and Thioredoxin-disulfide reductase activity: W5NY98_SHEEP, SELENOT, EEFSEC, SELENON, SEPHS1, SELENOV, W5P8I4_SHEEP, SEPSECS, DIO1, SECISBP2, TXNRD3, USP20, PSTK, W5PHQ5_SHEEP, SELENOS, WSB1, W5PMC4_SHEEP, SELENOF, SELENOK, MSRB1, TXNRD1, SARS1, SELENOO
Mixed, incl. Selenocysteine synthesis, and Selenoprotein F/M: SELENOT, EEFSEC, SELENON, SEPHS1, SELENOV, SEPSECS, SECISBP2, TXNRD3, PSTK, W5PHQ5_SHEEP, SELENOS, W5PMC4_SHEEP, SELENOF, SELENOK, TXNRD1, SARS1, SELENOO
Mixed, incl. Ribonuclease III, and Ribosomal protein/NADH dehydrogenase domain: MRPL46, MRPL49, MRPL43, MRPL34, MRPL44
Mixed, incl. Selenocompound metabolism, and Rdx family: SELENOT, SELENON, SEPHS1, SELENOV, TXNRD3, SELENOS, W5PMC4_SHEEP, SELENOF, SELENOK, TXNRD1, SELENOO
Mixed, incl. Selenoprotein S, and Selenoprotein F/M: SELENOT, SELENON, SELENOS, SELENOF, SELENOK, SELENOO
Selenocysteine synthesis: EEFSEC, SEPSECS, SECISBP2, PSTK, SARS1
Steroid hormone biosynthesis: CYP2E1, CYP11B1, CYP17A1, HSD11B2, W5NYZ2_SHEEP, CYP1A2, CYP1A1, CYP11A1, W5P608_SHEEP, CYP2A6, LOC105608805, CYP2B6, HSD11B1L, CYP2S1, HSD17B6, HSD17B3, LOC101116729, UGT2B7, LOC101117764, CYP1B1, W5PHN8_SHEEP, W5PHP3_SHEEP, W5PHZ3_SHEEP, HSD17B2, LOC101122788, LOC101119393, UGT2A3, LOC101120331, LOC101107541, AKR1D1, W5PKI7_SHEEP, SRD5A2, LOC106990122, LOC101109111, LOC101109377, CYP26B1, SULT2B1, LOC105614315, LOC101110434, W5PT00_SHEEP, HSD11B1, LOC101120535, LOC101114408, LOC101115172, CBR3, CYP8B1, GSTA1-1, SRD5A1, CYP7A1, W5Q7M0_SHEEP, EPHX1, LOC101110727, CYP3A24, LOC114108597, DHRS11, UGT1A1, HSD3B1, CYP19
Steroid hormone biosynthesis, and Carbonyl reductase [NADPH] 1-like: CYP2E1, W5NYZ2_SHEEP, CYP1A2, CYP1A1, W5P608_SHEEP, CYP2A6, LOC105608805, CYP2B6, CYP2S1, LOC101116729, UGT2B7, LOC101117764, CYP1B1, W5PHN8_SHEEP, W5PHP3_SHEEP, W5PHZ3_SHEEP, LOC101122788, LOC101119393, UGT2A3, LOC101120331, LOC101107541, W5PKI7_SHEEP, LOC106990122, LOC101109111, LOC101109377, CYP26B1, SULT2B1, LOC105614315, LOC101110434, W5PT00_SHEEP, LOC101120535, LOC101114408, LOC101115172, CBR3, GSTA1-1, CYP7A1, W5Q7M0_SHEEP, EPHX1, LOC101110727, CYP3A24, LOC114108597, UGT1A1, CYP19
Steroid hormone biosynthesis: CYP2E1, W5NYZ2_SHEEP, CYP1A2, CYP1A1, W5P608_SHEEP, LOC105608805, CYP2B6, CYP2S1, LOC101116729, LOC101117764, CYP1B1, W5PHN8_SHEEP, W5PHP3_SHEEP, W5PHZ3_SHEEP, LOC101119393, UGT2A3, LOC101120331, LOC101107541, LOC106990122, LOC101109111, LOC101109377, CYP26B1, SULT2B1, LOC101110434, W5PT00_SHEEP, LOC101120535, GSTA1-1, CYP7A1, EPHX1, LOC101110727, CYP3A24, LOC114108597, UGT1A1, CYP19
Steroid hormone biosynthesis: CYP2E1, W5NYZ2_SHEEP, CYP1A1, W5P608_SHEEP, LOC105608805, CYP2B6, CYP2S1, LOC101116729, LOC101117764, W5PHN8_SHEEP, W5PHP3_SHEEP, W5PHZ3_SHEEP, LOC101119393, LOC101120331, LOC101107541, LOC106990122, LOC101109111, LOC101109377, CYP26B1, SULT2B1, W5PT00_SHEEP, LOC101120535, CYP7A1, LOC101110727, CYP3A24, LOC114108597, UGT1A1, CYP19
Steroid hormone biosynthesis: CYP2E1, W5NYZ2_SHEEP, CYP1A1, W5P608_SHEEP, LOC105608805, CYP2B6, CYP2S1, W5PHZ3_SHEEP, LOC101119393, LOC101120331, LOC106990122, LOC101109111, LOC101109377, CYP26B1, SULT2B1, LOC101120535, CYP7A1, LOC101110727, CYP3A24, LOC114108597, UGT1A1, CYP19
Miscellaneous substrates, and Epoxygenase P450 pathway: CYP2E1, W5NYZ2_SHEEP, W5P608_SHEEP, LOC105608805, CYP2S1, LOC101119393, CYP26B1, LOC101120535, LOC101110727, CYP3A24, LOC114108597
Mixed, incl. Cytochrome P450, E-class, CYP3A, and Aromatase activity: W5NYZ2_SHEEP, W5P608_SHEEP, LOC101120535, LOC101110727, LOC114108597
